TRNA-queuosine biosynthesis in Thermomonas aquatica

Class: tRNA modification. Proteins placed by automatic annotation (unreviewed entries).

Member: preQ1 synthase (EC 1.7.1.13). Genes: queF (FHQ07_08725, A0A5B7ZRM6)
  7-aminomethyl-7-carbaguanine + 2 NADP(+) = 7-cyano-7-carbaguanine + 2 NADPH + 3 H(+) [RHEA:13409]
Member: tRNA-guanosine(34) preQ1 transglycosylase (EC 2.4.2.29). Genes: tgt (FHQ07_12335, A0A5B7ZS97)
  7-aminomethyl-7-carbaguanine + guanosine(34) in tRNA = 7-aminomethyl-7-carbaguanosine(34) in tRNA + guanine [RHEA:24104]
Member: S-adenosylmethionine:tRNA ribosyltransferase-isomerase (EC 2.4.99.17). Genes: queA (FHQ07_12330, A0A5B7ZSV5)
  7-aminomethyl-7-carbaguanosine(34) in tRNA + S-adenosyl-L-methionine = epoxyqueuosine(34) in tRNA + adenine + L-methionine + 2 H(+) [RHEA:32155]
Member: epoxyqueuosine reductase (EC 1.17.99.6). Genes: queG (FHQ07_13840, A0A5B7ZU47)
  epoxyqueuosine(34) in tRNA + AH2 = queuosine(34) in tRNA + A + H2O [RHEA:32159]
